Dimethylallyl diphosphate biosynthesis in Azospirillum doebereinerae

Class: Isoprenoid biosynthesis. Proteins placed by automatic annotation (unreviewed entries).

Sub-pathway: dimethylallyl diphosphate from (2E)-4-hydroxy-3-methylbutenyl diphosphate
Step 1 of 1: 4-hydroxy-3-methylbut-2-enyl diphosphate reductase (EC 1.17.7.4). Genes: ispH (EJ913_01390, A0A433JG45)
  isopentenyl diphosphate + 2 oxidized [2Fe-2S]-[ferredoxin] + H2O = (2E)-4-hydroxy-3-methylbut-2-enyl diphosphate + 2 reduced [2Fe-2S]-[ferredoxin] + 2 H(+) [RHEA:24488]
  dimethylallyl diphosphate + 2 oxidized [2Fe-2S]-[ferredoxin] + H2O = (2E)-4-hydroxy-3-methylbut-2-enyl diphosphate + 2 reduced [2Fe-2S]-[ferredoxin] + 2 H(+) [RHEA:24825]
